Chorismate biosynthesis in Pseudazoarcus pumilus

Class: Metabolic intermediate biosynthesis. Proteins placed by automatic annotation (unreviewed entries).

Sub-pathway: chorismate from D-erythrose 4-phosphate and phosphoenolpyruvate
Step 1 of 7: 3-deoxy-7-phosphoheptulonate synthase (EC 2.5.1.54). Genes: C0099_08090 (A0A2I6S6K7), C0099_06875 (A0A2I6SAW3)
  D-erythrose 4-phosphate + phosphoenolpyruvate + H2O = 7-phospho-2-dehydro-3-deoxy-D-arabino-heptonate + phosphate [RHEA:14717]
Step 2 of 7: 3-dehydroquinate synthase (EC 4.2.3.4). Genes: aroB (C0099_00710, A0A2I6S2T9)
  7-phospho-2-dehydro-3-deoxy-D-arabino-heptonate = 3-dehydroquinate + phosphate [RHEA:21968]
Step 3 of 7: 3-dehydroquinate dehydratase (EC 4.2.1.10). Genes: aroQ (C0099_12370, A0A2I6SB35)
  3-dehydroquinate = 3-dehydroshikimate + H2O [RHEA:21096]
Step 4 of 7: shikimate dehydrogenase (NADP(+)) (EC 1.1.1.25). Genes: aroE (C0099_02755, A0A2I6S3X9)
  shikimate + NADP(+) = 3-dehydroshikimate + NADPH + H(+) [RHEA:17737]
Step 5 of 7: shikimate kinase (EC 2.7.1.71). Genes: aroK (C0099_00705, A0A2I6SAL9)
  shikimate + ATP = 3-phosphoshikimate + ADP + H(+) [RHEA:13121]
Step 6 of 7: 3-phosphoshikimate 1-carboxyvinyltransferase (EC 2.5.1.19). Genes: aroA (C0099_06320, A0A2I6S5Q2)
  3-phosphoshikimate + phosphoenolpyruvate = 5-O-(1-carboxyvinyl)-3-phosphoshikimate + phosphate [RHEA:21256]
Step 7 of 7: chorismate synthase (EC 4.2.3.5). Genes: aroC (C0099_07140, A0A2I6S630)
  5-O-(1-carboxyvinyl)-3-phosphoshikimate = chorismate + phosphate [RHEA:21020]
